Organism: Scleropages formosus. Proteins placed by automatic annotation (unreviewed entries).

Member: ribonucleoside-diphosphate reductase (EC 1.17.4.1). Genes: rrm1 (A0A8C9QV03)
  a 2'-deoxyribonucleoside 5'-diphosphate + [thioredoxin]-disulfide + H2O = a ribonucleoside 5'-diphosphate + [thioredoxin]-dithiol [RHEA:23252]

Pathway: DNA replication (genetic information processing) in Scleropages formosus.
